Manes.10G108100 targets
Manihot esculenta, PlantRegMap

Method: promoter scan with the factor's binding motif, no further support

Genes with the motif in their promoter (316):
Manes.15G134000, Manes.S019600, Manes.01G109400, Manes.15G189200, Manes.09G023700, Manes.18G056300, Manes.S111100, Manes.18G086700, Manes.S104300, Manes.11G071400, Manes.05G066400, Manes.05G196000, Manes.09G168000, Manes.12G009600, Manes.01G052500, Manes.01G257500, Manes.03G064400, Manes.11G070200, Manes.17G017200, Manes.06G109000, Manes.13G110300, Manes.17G010700, Manes.14G120300, Manes.01G215400, Manes.01G008800,
Manes.07G114800, Manes.14G102300, Manes.09G052500, Manes.15G187800, Manes.03G041500, Manes.10G104400, Manes.18G093800, Manes.05G067200, Manes.14G128900, Manes.02G001900, Manes.03G141300, Manes.05G141700, Manes.08G068100, Manes.04G164000, Manes.02G069000, Manes.01G031600, Manes.10G079100, Manes.11G010900, Manes.06G072300, Manes.06G073600, Manes.15G006000, Manes.14G113800, Manes.02G031700, Manes.01G257600, Manes.04G089400,
Manes.06G011100, Manes.02G186500, Manes.03G023500, Manes.09G174900, Manes.14G053000, Manes.08G041500, Manes.12G126700, Manes.09G010900, Manes.09G165900, Manes.15G136500, Manes.09G184400, Manes.14G127900, Manes.08G135300, Manes.01G030400, Manes.02G067200, Manes.12G090400, Manes.15G070300, Manes.11G015400, Manes.04G148400, Manes.16G110500, Manes.12G148500, Manes.07G014300, Manes.15G038600, Manes.17G010600, Manes.01G243600,
Manes.10G046800, Manes.02G094600, Manes.01G230100, Manes.03G190900, Manes.12G138800, Manes.03G086000, Manes.10G047600, Manes.09G072000, Manes.01G240200, Manes.05G094300, Manes.S074400, Manes.08G137100, Manes.01G138100, Manes.02G220300, Manes.18G049200, Manes.04G097900, Manes.17G004200, Manes.02G219500, Manes.16G003200, Manes.03G134100, Manes.05G010900, Manes.02G152600, Manes.12G126600, Manes.10G152400, Manes.14G155300,
Manes.11G162300, Manes.02G082700, Manes.16G044600, Manes.10G063300, Manes.10G007500, Manes.06G040000, Manes.06G059900, Manes.01G181900, Manes.04G155800, Manes.14G093200, Manes.01G036300, Manes.07G099600, Manes.01G079900, Manes.11G162000, Manes.01G253600, Manes.04G010100, Manes.07G027700, Manes.01G196500, Manes.13G128100, Manes.16G114500, Manes.13G147700, Manes.01G262400, Manes.S081900, Manes.18G092300, Manes.17G026500,
Manes.02G175100, Manes.13G147200, Manes.02G119200, Manes.18G096500, Manes.02G187200, Manes.09G186800, Manes.02G073900, Manes.05G024400, Manes.06G112100, Manes.16G111300, Manes.04G070800, Manes.16G044900, Manes.11G123200, Manes.12G108400, Manes.04G074500, Manes.03G010600, Manes.03G206000, Manes.03G002000, Manes.05G036900, Manes.13G002300, Manes.03G023200, Manes.13G121000, Manes.14G159000, Manes.S045700, Manes.11G140200,
Manes.13G049900, Manes.01G162600, Manes.07G114900, Manes.03G187300, Manes.06G122900, Manes.05G113100, Manes.09G130800, Manes.02G057600, Manes.15G007200, Manes.06G070100, Manes.01G112600, Manes.15G092900, Manes.15G041100, Manes.01G192700, Manes.02G171900, Manes.16G125400, Manes.17G088500, Manes.15G159200, Manes.06G145200, Manes.16G111400, Manes.02G110300, Manes.02G109400, Manes.14G150000, Manes.07G018700, Manes.S099200,
Manes.09G166000, Manes.13G007200, Manes.07G041900, Manes.09G040000, Manes.06G170200, Manes.04G030700, Manes.06G011900, Manes.01G236000, Manes.13G057800, Manes.16G060300, Manes.07G107800, Manes.15G028600, Manes.08G027000, Manes.15G133100, Manes.01G162800, Manes.03G134200, Manes.03G190200, Manes.09G188800, Manes.04G121400, Manes.05G165600, Manes.05G130300, Manes.06G012200, Manes.03G081600, Manes.08G121700, Manes.15G034300,
Manes.01G103500, Manes.S029300, Manes.12G125000, Manes.15G058700, Manes.12G108800, Manes.06G026800, Manes.04G006000, Manes.08G135400, Manes.10G111500, Manes.05G135800, Manes.10G102800, Manes.05G002300, Manes.08G079500, Manes.01G066800, Manes.03G155500, Manes.02G073800, Manes.10G106800, Manes.02G139200, Manes.18G105000, Manes.09G052300, Manes.05G115300, Manes.15G041600, Manes.12G008100, Manes.15G001900, Manes.15G173400,
Manes.07G121200, Manes.S094200, Manes.08G172000, Manes.08G160000, Manes.18G083600, Manes.06G041700, Manes.01G153700, Manes.02G188100, Manes.18G138600, Manes.03G058700, Manes.16G072300, Manes.01G203400, Manes.15G043600, Manes.14G147500, Manes.10G032000, Manes.05G110900, Manes.10G139500, Manes.16G006600, Manes.07G083100, Manes.03G190400, Manes.01G250600, Manes.18G044600, Manes.05G065800, Manes.03G056700, Manes.13G068900,
Manes.16G097400, Manes.05G113400, Manes.05G059500, Manes.02G109700, Manes.04G094000, Manes.S071200, Manes.08G029100, Manes.02G218600, Manes.01G182800, Manes.15G023000, Manes.12G141800, Manes.09G161100, Manes.07G136000, Manes.07G018600, Manes.S091400, Manes.13G152800, Manes.08G147500, Manes.02G122400, Manes.08G154800, Manes.11G036800, Manes.11G003300, Manes.17G042200, Manes.05G058900, Manes.15G006400, Manes.06G080200,
Manes.12G079200, Manes.13G033300, Manes.18G020300, Manes.03G165600, Manes.16G111700, Manes.08G049100, Manes.08G023800, Manes.03G012500, Manes.15G063800, Manes.11G161900, Manes.03G073300, Manes.14G040900, Manes.08G160600, Manes.02G145400, Manes.08G055000, Manes.05G072200, Manes.06G123000, Manes.02G085400, Manes.10G115700, Manes.06G011200, Manes.06G170100, Manes.14G120400, Manes.S076800, Manes.17G050200, Manes.15G020500,
Manes.05G078100, Manes.10G101600, Manes.13G072600, Manes.03G212600, Manes.11G082700, Manes.05G175200, Manes.01G018800, Manes.17G026300, Manes.09G182200, Manes.15G101100, Manes.01G211100, Manes.09G175100, Manes.18G002600, Manes.13G129300, Manes.S061700, Manes.03G068200
